L-tyrosine biosynthesis II

Organism: Quercus suber
Source: CorkoakCyc enzyme list, placed on PMN pathways by enzyme name (computationally predicted pathway/genome database)

Identifier: PWY-3461
Synonyms: pretyrosine pathway
Pathway class: L-tyrosine Biosynthesis
Part of: superpathway of L-phenylalanine and L-tyrosine biosynthesis
Linked pathways: chorismate -> chorismate biosynthesis I
Evidence in the reference record: computational

Summary (from the reference record of this pathway):
The three aromatic amino acids, tryptophan, tyrosine, and phenylalanine, derived from the common precursor chorismate, are not only constituents of proteins but also precursors of many secondary metabolites found in plants. There are two possible routes to synthesize tyrosine from the intermediate prephenate: via arogenate by the activity of prephenate aminotransferase or via p-hydroxyphenylpyruvate by the activity of prephenate dehydrogenase. The p-hydroxyphenylpyruvate route has been confirmed in many microorganisms including E.coli and yeast. However, compiling evidence suggests that many plants employ the arogenate route. The alternative p-hydroxyphenylpyruvate route cannot be completely ruled out for plants based on the facts: 1) early studies detected prephenate dehydrogenase activity in mung bean shoots[PMID 4379953], 2) the Arabidopsis arogenate dehydrogenase TyrAAT2 presents a weak prephenate dehydrogenase activity[PMID 12354106], even though the high Km for prephenate and low specific activity of prephenate dehydrogenase reaction indicates the reaction is unlikely physiologically significant. The two alternative routes have been reported co-exist in many other microorganisms. Arogenate is the branch-point and the immediate precursor for the synthesis of both tyrosine and phenylalanine. Arogenate dehydrogenase is the key enzyme channeling arogenate towards tyrosine synthesis. Its activity is strongly feedback inhibited by tyrosine. The Arabidopsis arogenate dehydrogenase is strictly NADP-dependent, whereas the maize enzyme is strictly NAD-dependent[PMID 12354106].

Reactions in order:
1. chorismate => prephenate (EC 5.4.99.5; CHORISMATEMUT-RXN)
   enzyme: chorismate mutase, encoded by LOC112024400, LOC112009090, LOC111995230, LOC112011609, LOC112011610, LOC112011611, LOC112011613, LOC112011622, LOC112011758, LOC112033219, LOC112012281, LOC112001298, LOC112015752
2. prephenate + L-glutamate <=> L-arogenate + 2-oxoglutarate (EC 2.6.1.79; PREPHENATE-TRANSAMINE-RXN)
   no enzyme is linked to this step in the database
3. L-arogenate + NADP+ => L-tyrosine + CO2 + NADPH (EC 1.3.1.78; RXN-5682)
   enzyme: arogenate dehydrogenase, encoded by LOC112008752, LOC112027884, LOC112027906

Genes (16): LOC112024400, LOC112009090, LOC111995230, LOC112011609, LOC112011610, LOC112011611, LOC112011613, LOC112011622, LOC112011758, LOC112033219, LOC112012281, LOC112001298, LOC112015752, LOC112008752, LOC112027884, LOC112027906
